Organism: Parashewanella curva. Proteins placed by automatic annotation (unreviewed entries).

Other members. Genes: lspA (D5018_01700, A0A3L8Q1C1)

Pathway: lipoprotein biosynthesis (signal peptide cleavage) (protein modification) in Parashewanella curva.
